# Neuroactive ligand-receptor interaction - Capra hircus (goat)
KEGG pathway chx04080
Organism: Capra hircus (goat) (Eukaryotes > Animals > Mammals > Artiodactyla)
The steps and any description are KEGG's general ones. This genome's genes are matched to them by orthology.
Class: Environmental Information Processing > Signaling molecules and interaction

Interactions and regulation (reference wiring, genes placed by orthology):
* Key: -> activation, -| inhibition, => induced expression, =| repressed expression, --- binding, -+- dissociation, ..> indirect effect, -/- lost interaction, ... state change.
* Acetylcholine -> CHRM1 group (CHRM1, CHRM2, CHRM3, CHRM4, CHRM5)
* L-Adrenaline/L-Noradrenaline -> ADRA1A group (ADRA1A, ADRA1B, ADRA1D, ADRA2A, ADRA2B, ADRA2C, ADRB1, ADRB2, ADRB3)
* Dopamine -> DRD1 group (DRD1, DRD2, DRD3, DRD4, DRD5)
* GHRL -> GHSR
* KISS1 -> KISS1R
* POMC -> MC2R group (MC2R, MC3R, MC4R, MC5R)
* PRSS2 group (PRSS2, F2, PLG, GZMA, 102178719 [PRSS1_2_3], 102179184 [PRSS1_2_3], 102174648 [CTSG], 102175113 [CTSG], 102184761 [GZMA]) -> F2R group (F2R, F2RL1, F2RL2, F2RL3)
* UTS2/UTS2B -> UTS2R
* AVP -> AVPR1A/AVPR1B/AVPR2
* Anandamide/2-Arachidonoylglycerol -> CNR1/CNR2
* 2-Acetyl-1-alkyl-sn-glycero-3-phosphocholine -> PTAFR
* CRSP-2 group (CRSP-2, CRSP-1, ADM, ADM2, IAPP, 102188608 [CALC], 102189885 [CALC]) -> CALCR/CALCRL
* CRH group (CRH, UCN, UCN3, UCN2) -> CRHR1/CRHR2
* Calcitonin -> CALCR/CALCRL
* SLURP1 group (SLURP1, LYPD6, LYPD6B, LYNX1) -> CHRNA1 group (CHRNA1, CHRNA2, CHRNA3, CHRNA4, CHRNA5, CHRNA6, CHRNA7, CHRNA9, CHRNB1, CHRNB2, CHRNB3, CHRNB4, CHRND, CHRNE, CHRNG, 102177821 [CHRNA10])
* N-Acetylaspartylglutamate -> GRIN1 group (GRIN1, GRIN2A, GRIN2B, GRIN2C, GRIN2D, GRIN3A, GRIN3B)
* 4-Aminobutanoate -> GABRA5 group (GABRA5, GABRA3, GABRA2, GABRA1, GABRA4, GABRA6, GABRB3, GABRB2, GABRB1, GABRD, GABRE, GABRG1, GABRG2, GABRP, GABRR3, GABRR2, GABRR1, GABRQ, 108633300 [GABRA])
* Acetylcholine -> CHRNA1 group
* Serotonin -> HTR1A group (HTR1A, HTR1E, HTR1D, HTR1F, HTR1B, HTR2B, HTR2A, HTR2C, HTR4, HTR5A, HTR6, HTR7, 108637965 [HTR5])
* Histamine -> HRH1 group (HRH1, HRH2, HRH3, HRH4)
* Tyramine/Tryptamine/Octopamine -> 102172356 [TAAR]
* MLN -> MLNR
* NMU/NMS -> NMUR1/NMUR2
* NPFF/NPVF -> NPFFR1/NPFFR2
* PRLH -> PRLHR
* PMCH -> MCHR1/MCHR2
* GNRH2P/GNRH1 -> GNRHR
* TRH -> TRHR/102169608 [TRHR]/102187794 [TRHR]
* GIP -> GIPR
* GCG -> GCGR
* GCG -> GLP1R/GLP2R
* ATP/UTP/ADP -> P2RX1 group (P2RX1, P2RX2, P2RX3, P2RX4, P2RX5, P2RX7, P2RX6)
* L-Glutamate -> GRIA1 group (GRIA1, GRIA2, GRIA3, GRIA4, GRIK1, GRIK2, GRIK3, GRIK4, GRIK5, GRID1, GRID2, GRIN1, GRIN2A, GRIN2B, GRIN2C, GRIN2D, GRIN3A, GRIN3B)
* L-Aspartate -> GRIA1 group
* L-Cysteate -> GRIA1 group
* L-Homocysteic acid -> GRIA1 group
* APELA -> APLNR
* AGT -> AGTR1/AGTR2
* APLN -> APLNR
* NPY/PPY -> NPY1R group (NPY1R, NPY2R, NPY5R, GPR83, 102172438 [NPY4R])
* NPB -> NPBWR1/NPBWR2
* NPS -> NPSR1
* FSHB/CGA -> FSHR
* LHB/CGA -> LHCGR
* TSHB/CGA -> TSHR
* GPHA2/GPHB5 -> TSHR
* Melatonin -> MTNR1A/MTNR1B/GPR50
* 1-Acyl-sn-glycerol 3-phosphate -> LPAR4 group (LPAR4, LPAR1, LPAR2, LPAR3)
* GHRH -> GHRHR
* PTH/PTH2 -> PTH1R/PTH2R
* ADCYAP1 -> ADCYAP1R1
* Glycine -> GLRA1 group (GLRA1, GLRA2, GLRA3, GLRB)
* beta-Alanine -> GLRA1 group
* Taurine -> GLRA1 group
* N-Arachidonyldopamine -> TRPV1
* NMB/GRP -> NMBR/GRPR/BRS3
* KNG1 -> BDKRB1/BDKRB2
* C3 -> C3AR1
* Bombesin -> NMBR/GRPR/BRS3
* NTS -> NTSR1/NTSR2
* POMC/PENK/PDYN -> OPRD1 group (OPRD1, OPRK1, OPRM1, OPRL1)
* Morphine -> OPRD1 group
* Endomorphin-1/Endomorphin-2 -> OPRD1 group
* Prostaglandin D2 -> PTGDR
* Prostaglandin E2 -> PTGER1 group (PTGER1, PTGER2, PTGER3, PTGER4)
* Sphingosine 1-phosphate/Sphinganine 1-phosphate -> S1PR1 group (S1PR1, S1PR3, S1PR2, S1PR4, S1PR5)
* Leukotriene B4 -> LTB4R/LTB4R2
* SCT -> SCTR
* VIP -> VIPR1
* N-Oleoyldopamine -> TRPV1
* Anandamide -> TRPV1
* Porphyrin -> TSPO2/TSPO
* Palmitoylethanolamide -> TRPV1
* C5 -> C5AR1
* CCK -> CCKAR/CCKBR
* OXT -> OXTR
* SST/102187883 [CORT] -> SSTR1 group (SSTR1, SSTR2, SSTR3, SSTR5)
* HCRT -> HCRTR1/HCRTR2
* Prostaglandin F2alpha -> PTGFR
* Prostaglandin I2 -> PTGIR
* Thromboxane A2 -> TBXA2R
* AGT -> MAS1
* RLN3/INSL3/INSL5 -> RXFP1 group (RXFP1, RXFP2, RXFP3, RXFP4, 108638475 [RXFP3])
* L-Glutamate/L-Aspartate/L-Cysteate -> GRM1 group (GRM1, GRM2, GRM3, GRM4, GRM5, GRM6, GRM7, GRM8)
* GH1/108638229 [GH] -> GHR
* Cortisol -> NR3C1
* Triiodothyronine/Thyroxine -> THRA/THRB
* EDN1/EDN2/EDN3 -> EDNRA/EDNRB
* GAL -> GALR1/GALR2/GALR3
* SPX -> GALR1/GALR2/GALR3
* TAC1/TAC4 -> TACR1
* TAC1 -> TACR2
* TAC3 -> TACR3
* Adenosine -> ADORA1 group (ADORA1, ADORA2A, ADORA2B, ADORA3)
* ATP/UTP/ADP -> P2RY2 group (P2RY2, P2RY1, P2RY4, P2RY6, LPAR6, LPAR4, GPR35, P2RY14, P2RY8, P2RY13, 102175899 [P2RY4], 102184234 [P2RY10], 102186858 [P2RY11])
* Leukotriene C4/Leukotriene D4/Leukotriene E4 -> CYSLTR1/CYSLTR2
* 4-Aminobutanoate -> GABBR1/GABBR2/GPR156
* LEP -> LEPR
* PRP1 group (PRP1, PRP6, 102170569 [PRL], 102171116 [PRL], 102178616 [PRL], 102180550 [PRL], 102184390 [PRL], 102190477 [PRL], 108638107 [PRL]) -> PRLR
* Progesterone -> PGRMC2/PGRMC1
* Progesterone -> PAQR9
* Progesterone -> PGRMC2/PGRMC1

Genes:
* 102178719: cationic trypsin [K01312; EC 3.4.21.4]
* 102179184: cationic trypsin [K01312; EC 3.4.21.4]
* PRSS2 (102179545): trypsin-2 [K01312; EC 3.4.21.4]
* F2 (102185018): prothrombin [K01313; EC 3.4.21.5]
* PLG (102184723): plasminogen [K01315; EC 3.4.21.7]
* 102174648: cathepsin G isoform X1 [K01319; EC 3.4.21.20]
* 102175113: cathepsin G-like isoform X1 [K01319; EC 3.4.21.20]
* GZMA (102168390): granzyme A [K01352; EC 3.4.21.78]
* 102184761: granzyme A [K01352; EC 3.4.21.78]
* KNG1 (102174978): kininogen-1 isoform X1 [K03898]
* F2R (102187491): proteinase-activated receptor 1 isoform X1 [K03914]
* BDKRB1 (108633196): B1 bradykinin receptor [K03915]
* BDKRB2 (102187899): B2 bradykinin receptor [K03916]
* C3 (100860826): LOW QUALITY PROTEIN: complement C3 [K03990]
* C5 (102183419): complement C5 [K03994]
* C3AR1 (102179550): C3a anaphylatoxin chemotactic receptor [K04009]
* C5AR1 (102178657): C5a anaphylatoxin chemotactic receptor 1 [K04010]
* CHRM1 (102187843): muscarinic acetylcholine receptor M1 [K04129]
* CHRM2 (102169456): muscarinic acetylcholine receptor M2 [K04130]
* CHRM3 (108633307): muscarinic acetylcholine receptor M3 [K04131]
* CHRM4 (102168474): muscarinic acetylcholine receptor M4 [K04132]
* CHRM5 (102168455): muscarinic acetylcholine receptor M5 [K04133]
* ADRA1A (102182788): alpha-1A adrenergic receptor isoform X1 [K04135]
* ADRA1B (102179850): alpha-1B adrenergic receptor [K04136]
* ADRA1D (102169770): alpha-1D adrenergic receptor [K04137]
* ADRA2A (102187024): adrenergic receptor alpha-2A [K04138]
* ADRA2B (102175860): adrenergic receptor alpha-2B [K04139]
* ADRA2C (102181288): adrenergic receptor alpha-2C [K04140]
* ADRB1 (102187558): beta-1 adrenergic receptor [K04141]
* ADRB2 (102179381): beta-2 adrenergic receptor [K04142]
* ADRB3 (106503668): beta-3 adrenergic receptor [K04143]
* DRD1 (102168830): D(1A) dopamine receptor [K04144]
* DRD2 (102177355): dopamine receptor D2 [K04145]
* DRD3 (102188084): dopamine receptor D3 [K04146]
* DRD4 (108634223): dopamine receptor D4 [K04147]
* HRH1 (108633284): histamine H1 receptor [K04149]
* HRH2 (102168263): histamine H2 receptor isoform X1 [K04150]
* HRH3 (102172368): histamine receptor H3 [K04151]
* HRH4 (102188818): histamine receptor H4 [K04152]
* HTR1A (102175245): 5-hydroxytryptamine receptor 1 [K04153]
* HTR1E (102181303): 5-hydroxytryptamine receptor 1 [K04153]
* HTR1D (102184857): 5-hydroxytryptamine receptor 1 [K04153]
* HTR1F (102188708): 5-hydroxytryptamine receptor 1 [K04153]
* HTR1B (102191798): 5-hydroxytryptamine receptor 1 [K04153]
* HTR2B (102178674): 5-hydroxytryptamine receptor 2B [K04157]
* HTR2A (102182605): 5-hydroxytryptamine receptor 2A [K04157]
* HTR2C (102188025): 5-hydroxytryptamine receptor 2C [K04157]
* HTR4 (102178536): 5-hydroxytryptamine receptor 4 isoform X1 [K04160]
* HTR5A (102190296): 5-hydroxytryptamine receptor 5A [K04161]
* 108637965: 5-hydroxytryptamine receptor 5B [K04161]
* HTR6 (106503589): 5-hydroxytryptamine receptor 6 [K04162]
* HTR7 (102181834): 5-hydroxytryptamine receptor 7 [K04163]
* AGTR1 (102174163): type-1 angiotensin II receptor [K04166]
* AGTR2 (102189288): angiotensin II receptor type 2 [K04167]
* NMBR (102176884): neuromedin B receptor [K04168]
* GRPR (102177147): gastrin-releasing peptide receptor [K04169]
* BRS3 (102171496): bombesin receptor subtype-3 [K04170]
* APLNR (106502928): apelin receptor [K04174]
* CCKAR (102185547): cholecystokinin receptor type A [K04194]
* CCKBR (102186886): gastrin/cholecystokinin type B receptor isoform X1 [K04195]
* EDNRA (102174144): endothelin-1 receptor isoform X1 [K04197]
* EDNRB (102186699): endothelin B receptor [K04198]
* MC2R (102182364): adrenocorticotropic hormone receptor [K04200]
* MC3R (102171527): melanocortin 3 receptor [K04201]
* MC4R (100861239): melanocortin 4 receptor [K04202]
* MC5R (102181742): melanocortin 5 receptor [K04203]
* NPY1R (102186285): neuropeptide Y receptor type 1 [K04204]
* NPY2R (102182619): neuropeptide Y receptor type 2 [K04205]
* 102172438: neuropeptide Y receptor type 4 [K04206]
* NPY5R (102185992): neuropeptide Y receptor type 5 [K04207]
* GPR83 (102189775): G protein-coupled receptor 83 [K04210]
* NTSR1 (102184259): neurotensin receptor type 1 [K04211]
* NTSR2 (102186972): neurotensin receptor 2 [K04212]
* OPRD1 (102174787): delta-type opioid receptor [K04213]
* OPRK1 (102181222): kappa-type opioid receptor [K04214]
* OPRM1 (102175579): mu-type opioid receptor [K04215]
* OPRL1 (102177174): nociceptin receptor [K04216]
* SSTR1 (102172207): somatostatin receptor 1 [K04217]
* SSTR2 (102191372): somatostatin receptor 2 [K04218]
* SSTR3 (102179457): somatostatin receptor 3 [K04219]
* SSTR5 (102177021): somatostatin receptor 5 [K04221]
* TACR1 (102191055): substance-P receptor [K04222]
* TACR2 (102190490): substance-K receptor [K04223]
* TACR3 (102168518): neuromedin-K receptor [K04224]
* AVPR1A (102184883): vasopressin V1a receptor [K04226]
* AVPR1B (102174323): vasopressin V1b receptor [K04227]
* AVPR2 (102190593): arginine vasopressin receptor 2 [K04228]
* OXTR (102185124): oxytocin receptor [K04229]
* GALR1 (102178322): galanin receptor 1 [K04230]
* GALR2 (102169905): galanin receptor 2 [K04231]
* GALR3 (106502151): galanin receptor 3 [K04232]
* F2RL1 (102187771): coagulation factor II (thrombin) receptor-like 1 [K04234]
* F2RL2 (102171427): coagulation factor II (thrombin) receptor-like 2 [K04235]
* F2RL3 (106502258): coagulation factor II (thrombin) receptor-like 3 [K04236]
* HCRTR1 (102169345): hypocretin (orexin) receptor 1 [K04238]
* HCRTR2 (102183738): hypocretin (orexin) receptor 2 [K04239]
* NPFFR1 (102183209): neuropeptide FF receptor 1 [K04240]
* UTS2R (102187262): urotensin 2 receptor [K04241]
* FSHR (100861291): follicle stimulating hormone receptor [K04247]
* LHCGR (100860843): lutropin-choriogonadotropic hormone receptor precursor [K04248]
* TSHR (102174848): thyrotropin receptor [K04249]
* PTGER1 (102187936): prostaglandin E2 receptor EP1 subtype [K04258]
* PTGER2 (102181502): prostaglandin E receptor 2 [K04259]
* PTGER3 (102178500): prostaglandin E2 receptor EP3 subtype isoform X1 [K04260]
* PTGER4 (102188631): prostaglandin E2 receptor EP4 subtype [K04261]
* PTGFR (102173625): prostaglandin F2-alpha receptor [K04262]
* PTGIR (102169991): prostacyclin receptor [K04263]
* TBXA2R (102177975): thromboxane A2 receptor [K04264]
* ADORA1 (102181801): adenosine receptor A1 [K04265]
* ADORA2A (102183812): adenosine receptor A2a [K04266]
* ADORA2B (102179134): adenosine receptor A2b [K04267]
* ADORA3 (102177769): adenosine receptor A3 [K04268]
* P2RY2 (102180611): P2Y purinoceptor 2 [K04269]
* P2RY1 (102186247): P2Y purinoceptor 1 [K04270]
* 102175899: P2Y purinoceptor 4 [K04271]
* P2RY4 (102182958): P2Y purinoceptor 4 [K04271]
* P2RY6 (102181799): P2Y purinoceptor 6 [K04272]
* LPAR6 (102183611): lysophosphatidic acid receptor 6 [K04273]
* 102184234: P2Y purinoceptor 10 [K04274]
* LPAR4 (102184511): lysophosphatidic acid receptor 4 [K04275]
* GPR35 (102186654): C-X-C chemokine receptor type 8 [K04276]
* CNR1 (102177799): cannabinoid receptor 1 [K04277]
* CNR2 (102180442): cannabinoid receptor 2 [K04278]
* PTAFR (102182455): platelet-activating factor receptor [K04279]
* GNRHR (100860755): gonadotropin-releasing hormone receptor [K04280]
* 102169608: LOW QUALITY PROTEIN: thyrotropin-releasing hormone receptor-like [K04282]
* TRHR (102187694): thyrotropin-releasing hormone receptor [K04282]
* 102187794: LOW QUALITY PROTEIN: thyrotropin-releasing hormone receptor-like [K04282]
* GHSR (102173610): growth hormone secretagogue receptor [K04284]
* MTNR1A (102189094): melatonin receptor type 1A [K04285]
* MTNR1B (102176302): melatonin receptor type 1B [K04286]
* GPR50 (102170211): G protein-coupled receptor 50 [K04287]
* S1PR1 (102172679): sphingosine 1-phosphate receptor 1 [K04288]
* LPAR1 (102189399): lysophosphatidic acid receptor 1 [K04289]
* S1PR3 (102172265): sphingosine 1-phosphate receptor 3 [K04290]
* LPAR2 (102187119): lysophosphatidic acid receptor 2 [K04291]
* S1PR2 (102180585): sphingosine 1-phosphate receptor 2 [K04292]
* S1PR4 (102176785): sphingosine 1-phosphate receptor 4 [K04293]
* LPAR3 (102186820): lysophosphatidic acid receptor 3 [K04294]
* S1PR5 (108636398): sphingosine 1-phosphate receptor 5 [K04295]
* LTB4R (102186399): leukotriene B4 receptor 1 [K04296]
* LTB4R2 (108637010): leukotriene B4 receptor 2 [K04297]
* P2RY14 (102190553): P2Y purinoceptor 14 [K04299]
* MAS1 (102183601): proto-oncogene Mas [K04303]
* RXFP1 (102188789): relaxin receptor 1 [K04306]
* RXFP2 (102184068): relaxin receptor 2 isoform X1 [K04307]
* PRLHR (102189545): prolactin releasing hormone receptor [K04314]
* MCHR1 (102187201): melanin-concentrating hormone receptor 1 [K04320]
* CYSLTR1 (102184981): cysteinyl leukotriene receptor 1 [K04322]
* CYSLTR2 (102184817): cysteinyl leukotriene receptor 2 [K04323]
* PTGDR (102190420): prostaglandin D2 receptor [K04332]
* CALCR (102184585): calcitonin receptor [K04576]
* CALCRL (100861156): calcitonin gene-related peptide type 1 receptor [K04577]
* CRHR1 (102191647): corticotropin-releasing factor receptor 1 [K04578]
* CRHR2 (102186367): corticotropin releasing hormone receptor 2 [K04579]
* GIPR (102189428): gastric inhibitory polypeptide receptor [K04580]
* GLP1R (102169145): glucagon-like peptide 1 receptor [K04581]
* GLP2R (102174156): glucagon-like peptide 2 receptor [K04582]
* GCGR (102180535): glucagon receptor [K04583]
* GHRHR (102184221): growth hormone releasing hormone receptor [K04584]
* PTH1R (102183924): parathyroid hormone/parathyroid hormone-related peptide receptor isoform X1 [K04585]
* PTH2R (102190743): parathyroid hormone receptor 2 [K04586]
* ADCYAP1R1 (102183935): pituitary adenylate cyclase-activating polypeptide type I receptor [K04587]
* SCTR (102177571): secretin receptor isoform X1 [K04588]
* VIPR1 (102179609): vasoactive intestinal peptide receptor 1 [K04589]
* GRM1 (102185002): metabotropic glutamate receptor 1 isoform X2 [K04603]
* GRM5 (102182568): metabotropic glutamate receptor 5 isoform X1 [K04604]
* GRM2 (102190178): metabotropic glutamate receptor 2 [K04605]
* GRM3 (102181359): metabotropic glutamate receptor 3 [K04606]
* GRM4 (102171388): metabotropic glutamate receptor 4 isoform X1 [K04607]
* GRM6 (102182961): metabotropic glutamate receptor 6 [K04608]
* GRM7 (102190560): metabotropic glutamate receptor 7 isoform X1 [K04609]
* GRM8 (102170113): metabotropic glutamate receptor 8 [K04610]
* GABBR1 (102186068): gamma-aminobutyric acid type B receptor [K04615]
* GABBR2 (102186689): gamma-aminobutyric acid type B receptor [K04615]
* GPR156 (102177001): gamma-aminobutyric acid type B receptor-like [K04617]
* CHRNA1 (102181818): nicotinic acetylcholine receptor alpha-1 [K04803]
* CHRNA2 (102184431): nicotinic acetylcholine receptor alpha-2 [K04804]
* CHRNA3 (102184380): neuronal acetylcholine receptor subunit alpha-3 [K04805]
* CHRNA4 (102170991): neuronal acetylcholine receptor subunit alpha-4 isoform X1 [K04806]
* CHRNA5 (102187992): nicotinic acetylcholine receptor alpha-5 [K04807]
* CHRNA6 (102188285): neuronal acetylcholine receptor subunit alpha-6 [K04808]
* CHRNA7 (102179705): LOW QUALITY PROTEIN: neuronal acetylcholine receptor subunit alpha-7 [K04809]
* CHRNA9 (102175104): nicotinic acetylcholine receptor alpha-9 [K04810]
* 102177821: nicotinic acetylcholine receptor alpha-10 [K04811]
* CHRNB1 (102186994): nicotinic acetylcholine receptor beta-1 [K04812]
* CHRNB2 (102179250): neuronal acetylcholine receptor subunit beta-2 [K04813]
* CHRNB3 (102178792): nicotinic acetylcholine receptor beta-3 [K04814]
* CHRNB4 (102184665): neuronal acetylcholine receptor subunit beta-4 [K04815]
* CHRND (102168399): nicotinic acetylcholine receptor delta [K04816]
* CHRNE (102185309): nicotinic acetylcholine receptor epsilon [K04817]
* CHRNG (102168674): nicotinic acetylcholine receptor gamma [K04818]
* 102172356: trace amine-associated receptor 3 [K05051]
* NMUR1 (102188450): neuromedin U receptor 1 [K05052]
* NMUR2 (100860847): neuromedin U receptor 2 [K05053]
* MCHR2 (102169386): melanin-concentrating hormone receptor 2 [K05054]
* LEPR (102180987): leptin receptor isoform X1 [K05062]
* GHR (100860790): growth hormone receptor precursor [K05080]
* PRLR (100861318): prolactin receptor precursor [K05081]
* GABRA5 (102168580): gamma-aminobutyric acid receptor subunit alpha [K05175]
* GABRA3 (102171854): gamma-aminobutyric acid receptor subunit alpha [K05175]
* GABRA2 (102183947): gamma-aminobutyric acid receptor subunit alpha [K05175]
* GABRA1 (102183962): gamma-aminobutyric acid receptor subunit alpha [K05175]
* GABRA4 (102184797): gamma-aminobutyric acid receptor subunit alpha [K05175]
* GABRA6 (102184993): gamma-aminobutyric acid receptor subunit alpha [K05175]
* 108633300: gamma-aminobutyric acid receptor subunit alpha [K05175]
* GABRB3 (102168302): gamma-aminobutyric acid receptor subunit beta [K05181]
* GABRB2 (102184338): gamma-aminobutyric acid receptor subunit beta [K05181]
* GABRB1 (102185727): gamma-aminobutyric acid receptor subunit beta [K05181]
* GABRD (102186507): gamma-aminobutyric acid receptor subunit delta [K05184]
* GABRE (102179745): gamma-aminobutyric acid receptor subunit epsilon [K05185]
* GABRG1 (102183675): gamma-aminobutyric acid receptor subunit gamma [K05186]
* GABRG2 (102184428): gamma-aminobutyric acid receptor subunit gamma [K05186]
* GABRP (102186243): gamma-aminobutyric acid receptor subunit pi [K05189]
* GABRR3 (102171820): gamma-aminobutyric acid receptor subunit rho [K05190]
* GABRR2 (102176240): gamma-aminobutyric acid receptor subunit rho [K05190]
* GABRR1 (102176535): gamma-aminobutyric acid receptor subunit rho [K05190]
* GABRQ (102172336): gamma-aminobutyric acid receptor subunit theta [K05192]
* GLRA1 (102169587): glycine receptor subunit alpha-1 [K05193]
* GLRA2 (102188393): glycine receptor alpha-2 [K05194]
* GLRA3 (102185743): glycine receptor alpha-3 [K05195]
* GLRB (102168661): glycine receptor subunit beta [K05196]
* GRIA1 (102171059): glutamate receptor 1 isoform X3 [K05197]
* GRIA2 (102168378): glutamate receptor 2 isoform X1 [K05198]
* GRIA3 (102169266): glutamate receptor 3 [K05199]
* GRIA4 (102185850): glutamate receptor 4 [K05200]
* GRIK1 (102183363): glutamate receptor ionotropic, kainate 1 isoform X1 [K05201]
* GRIK2 (102184433): glutamate receptor ionotropic, kainate 2 isoform X1 [K05202]
* GRIK3 (102190659): glutamate receptor ionotropic, kainate 3 [K05203]
* GRIK4 (102187065): glutamate receptor ionotropic, kainate 4 [K05204]
* GRIK5 (102179313): glutamate receptor ionotropic, kainate 5 isoform X1 [K05205]
* GRID1 (102187919): glutamate receptor delta-1 subunit [K05206]
* GRID2 (102191781): glutamate receptor ionotropic, delta-2 [K05207]
* GRIN1 (102181789): glutamate receptor ionotropic, NMDA 1 isoform X1 [K05208]
* GRIN2A (102189537): glutamate receptor ionotropic, NMDA 2A [K05209]
* GRIN2B (108636054): glutamate receptor ionotropic, NMDA 2B [K05210]
* GRIN2C (102177097): glutamate receptor ionotropic, NMDA 2C isoform X1 [K05211]
* GRIN2D (102177187): glutamate receptor ionotropic, NMDA 2D [K05212]
* GRIN3A (102191614): glutamate receptor ionotropic, NMDA 3A [K05213]
* GRIN3B (102174657): LOW QUALITY PROTEIN: glutamate receptor ionotropic, NMDA 3B [K05214]
* P2RX1 (102180347): P2X purinoceptor 1 [K05215]
* P2RX2 (102171362): P2X purinoceptor 2 isoform X1 [K05216]
* P2RX3 (102180244): P2X purinoceptor 3 isoform X1 [K05217]
* P2RX4 (102173324): P2X purinoceptor 4 isoform X1 [K05218]
* P2RX5 (102179517): P2X purinoceptor 5 isoform X1 [K05219]
* P2RX7 (102174145): P2X purinoceptor 7 isoform X1 [K05220]
* P2RX6 (102173383): P2X purinoceptor 6 [K05221]
* TRPV1 (102186514): transient receptor potential cation channel subfamily V member 1 [K05222]
* NMB (102173972): neuromedin B [K05223]
* GRP (102174351): gastrin-releasing peptide [K05224]
* APLN (102188120): apelin [K05225]
* CCK (102168947): cholecystokinin [K05226]
* EDN3 (102174855): endothelin-3 [K05227]
* POMC (102182514): pro-opiomelanocortin [K05228]
* PMCH (102176304): pro-melanin-concentrating hormone [K05229]
* NPY (102175460): neuropeptide Y [K05232]
* PPY (102179133): pancreatic polypeptide [K05234]
* NTS (102168975): neurotensin [K05235]
* SST (102170466): somatostatin [K05237]
* 102187883: cortistatin [K05238]
* TAC1 (102191397): tachykinin 1 [K05239]
* TAC3 (100860865): tachykinin 3 [K05240]
* TAC4 (102187076): tachykinin 4 [K05241]
* AVP (106502757): vasopressin-neurophysin 2-copeptin [K05242]
* OXT (108637398): oxytocin-neurophysin 1 [K05243]
* GAL (102187379): galanin [K05244]
* HCRT (108638238): hypocretin (orexin) neuropeptide [K05246]
* NPFF (102170026): neuropeptide FF-amide peptide [K05247]
* UTS2 (102178195): urotensin 2 [K05248]
* NMU (102181377): neuromedin U [K05249]
* FSHB (100861299): follitropin subunit beta [K05250]
* TSHB (102185966): thyrotropin subunit beta [K05251]
* GNRH2P (102171992): gonadotropin-releasing hormone [K05252]
* GNRH1 (102180494): gonadotropin-releasing hormone [K05252]
* TRH (108633383): thyrotropin-releasing hormone [K05253]
* GHRL (100861189): ghrelin [K05254]
* CRH (102171263): corticoliberin [K05256]
* UCN3 (102176053): urocortin 2/3 [K05257]
* UCN2 (102189251): urocortin 2/3 [K05257]
* GIP (102191080): gastric inhibitory polypeptide [K05258]
* GCG (102183734): glucagon [K05259]
* GHRH (102181610): growth hormone-releasing hormone [K05260]
* PTH (102168368): parathyroid hormone isoform X2 [K05261]
* ADCYAP1 (102172953): pituitary adenylate cyclase-activating polypeptide [K05262]
* SCT (108634224): secretin [K05263]
* VIP (102174029): vasoactive intestinal peptide [K05264]
* MLN (102185321): motilin [K05265]
* MLNR (102180504): motilin receptor [K05266]
* NPB (102179981): preproneuropeptide B [K05267]
* NPBWR1 (108637497): neuropeptides B/W receptor 1 [K05268]
* PRLH (102170197): prolactin-releasing peptide [K05269]
* LEP (100860794): leptin [K05424]
* GH1 (100861230): somatotropin precursor [K05438]
* 108638229: growth hormone [K05438]
* PRP1 (100860766): prolactin-related protein-1 precursor [K05439]
* PRP6 (100861397): prolactin-related protein-6 precursor [K05439]
* 102170569: prolactin [K05439]
* 102171116: prolactin [K05439]
* 102178616: prolactin [K05439]
* 102180550: prolactin [K05439]
* 102184390: prolactin [K05439]
* 102190477: prolactin [K05439]
* 108638107: prolactin [K05439]
* THRA (102186338): thyroid hormone receptor alpha [K05547]
* TSPO2 (102172774): LOW QUALITY PROTEIN: translocator protein 2 [K05770]
* TSPO (102191504): translocator protein isoform X1 [K05770]
* NR3C1 (102189859): glucocorticoid receptor isoform X1 [K05771]
* DRD5 (102168337): D(1B) dopamine receptor [K05840]
* IAPP (102191311): islet amyloid polypeptide [K08039]
* THRB (102172237): thyroid hormone receptor beta isoform X1 [K08362]
* KISS1R (106502331): KISS1 receptor [K08374]
* NPFFR2 (102176509): neuropeptide FF receptor 2 [K08375]
* NPSR1 (102191673): neuropeptide S receptor [K08376]
* NPBWR2 (102176899): neuropeptides B/W receptor 2 [K08377]
* P2RY8 (102179373): P2Y purinoceptor 8 [K08386]
* 102186858: P2Y purinoceptor 11 [K08387]
* P2RY13 (102191278): P2Y purinoceptor 13 [K08388]
* RXFP3 (102178269): relaxin-3 receptor 1 [K08397]
* 108638475: relaxin family peptide receptor 3 [K08397]
* RXFP4 (102176185): relaxin-3 receptor 2 [K08398]
* LHB (102180531): lutropin subunit beta [K08521]
* CGA (102181038): glycoprotein hormones alpha chain [K08522]
* AGT (102187651): angiotensinogen [K09821]
* CRSP-2 (100860822): calcitonin receptor-stimulating peptide 2 precursor [K12332]
* CRSP-1 (100861290): calcitonin receptor-stimulating peptide 1 precursor [K12332]
* 102188608: calcitonin [K12332]
* 102189885: calcitonin [K12332]
* ADM (102178091): ADM isoform X1 [K12333]
* PDYN (100860866): proenkephalin-B [K15840]
* EDN1 (102175912): endothelin-1 isoform X1 [K16366]
* EDN2 (102181465): endothelin-2 [K16367]
* PGRMC2 (102173114): membrane-associated progesterone receptor component 2 [K17278]
* PGRMC1 (102178520): membrane-associated progesterone receptor component 1 [K17278]
* PENK (100860871): proenkephalin A [K18832]
* INSL3 (100861214): insulin-like 3 precursor [K21999]
* RLN3 (102173832): relaxin-3 [K22000]
* INSL5 (102178689): insulin-like peptide INSL5 [K22001]
* KISS1 (100860861): metastasis-suppressor KiSS-1 [K23140]
* UCN (102179488): urocortin [K23142]
* PTH2 (108638006): tuberoinfundibular peptide of 39 residues [K23143]
* SLURP1 (102169381): secreted Ly-6/uPAR-related protein 1 [K23681]
* UTS2B (102178307): urotensin-2B [K24267]
* ADM2 (108636085): ADM2 [K25343]
* APELA (102183507): apelin receptor early endogenous ligand [K25355]
* LYPD6 (102186809): Ly-6/uPAR domain-containing protein 6 [K25367]
* LYPD6B (102187721): Ly-6/uPAR domain-containing protein 6B [K25368]
* LYNX1 (102175595): Ly-6/neurotoxin-like protein 1 [K25369]
* GPHA2 (102185538): glycoprotein hormone alpha-2 [K25483]
* GPHB5 (102182597): glycoprotein hormone beta-5 [K25484]
* NMS (100860852): neuromedin S [K25690]
* NPS (108634017): neuropeptide S [K25691]
* NPVF (102173444): pro-FMRFamide-related neuropeptide VF [K25692]
* SPX (102171850): spexin [K25694]
* PAQR9 (102187270): membrane progestin receptor epsilon [K26170]
* OGFRL1 (102184825): opioid growth factor receptor [K27951]
* OGFR (102189388): opioid growth factor receptor [K27951]
